MapMan bin: Amino acid metabolism > biosynthesis > glutamate family > glutamate-derived amino acids > proline > main pathway
Species: Cucumis sativus L.
Database: MapMan bin assignment (PLAZA 5.0)
Identifier: 4.1.1.1.4.1
Parent bin: Amino acid metabolism > biosynthesis > glutamate family > glutamate-derived amino acids > proline
Child terms with annotated genes: Amino acid metabolism > biosynthesis > glutamate family > glutamate-derived amino acids > proline > main pathway > pyrroline-5-carboxylate synthetase (2); Amino acid metabolism > biosynthesis > glutamate family > glutamate-derived amino acids > proline > main pathway > pyrroline-5-carboxylate reductase (1)

Amino acid metabolism > biosynthesis > glutamate family > glutamate-derived amino acids > proline > main pathway > pyrroline-5-carboxylate synthetase (2):
CsaV3_3G034580, CsaV3_6G001400

Amino acid metabolism > biosynthesis > glutamate family > glutamate-derived amino acids > proline > main pathway > pyrroline-5-carboxylate reductase (1):
CsaV3_4G027860
